Organism: Solanum tuberosum
Source: MapMan bin assignment (PLAZA 5.0)

Genes assigned to this bin (2):
- LOC102604357 (hydroxymethylglutaryl-CoA lyase, mitochondrial)
- LOC102600078 (hydroxymethylglutaryl-CoA lyase, mitochondrial-like)

MapMan bin: Amino acid metabolism > degradation > branched-chain amino acid > leucine > hydroxymethylglutaryl-CoA lyase
Identifier: 4.2.7.5.2
Parent bin: Amino acid metabolism > degradation > branched-chain amino acid > leucine
